One subsystem of EMBL GEMs Chlamydia ibidis 10 1398 6, a genome-scale metabolic model of Chlamydia ibidis 10 1398 6: 11 reactions and 8 genes.
The model file names no subsystems; reactions are grouped by the subsystem or pathway that their identifiers have in BiGG, VMH, KEGG or MetaCyc, so a group may be only a fragment of its pathway.

1. 3-deoxy-D-arabino-heptulosonate 7-phosphate synthetase, EC 2.5.1.54
   D-Erythrose 4-phosphate + H2O + Phosphoenolpyruvate => 2-Dehydro-3-deoxy-D-arabino-heptonate 7-phosphate + Phosphate  (cytosol)
   Genes: WP_081031121.1

2. 3-dehydroquinate synthase, EC 4.2.3.4
   2-Dehydro-3-deoxy-D-arabino-heptonate 7-phosphate => 3-Dehydroquinate + Phosphate  (cytosol)
   Genes: WP_020370433.1

3. 3-dehydroquinate dehydratase, irreversible, EC 4.2.1.10
   3-Dehydroquinate => 3-Dehydroshikimate + H2O  (cytosol)
   Genes: WP_020370663.1

4. Shikimate dehydrogenase, EC 1.1.1.282
   3-Dehydroshikimate + H+ + NADPH <=> NADP+ + Shikimate  (cytosol)
   Genes: WP_020370434.1

5. Shikimate kinase, EC 2.7.1.71
   ATP + Shikimate => ADP + H+ + Shikimate 5-phosphate  (cytosol)

6. 3-phosphoshikimate 1-carboxyvinyltransferase, EC 2.5.1.19
   Phosphoenolpyruvate + Shikimate 5-phosphate <=> 5-O-(1-Carboxyvinyl)-3-phosphoshikimate + Phosphate  (cytosol)
   Genes: WP_020370430.1

7. Chorismate synthase, EC 4.2.3.5
   5-O-(1-Carboxyvinyl)-3-phosphoshikimate => Chorismate + Phosphate  (cytosol)
   Genes: WP_020370432.1

8. Chorismate mutase, EC 5.4.99.5
   Chorismate => Prephenate  (cytosol)
   Genes: WP_081031121.1

9. Prephenate dehydratase, EC 4.2.1.91
   H+ + Prephenate => CO2 + H2O + Phenylpyruvate  (cytosol)

10. Phenylalanine transaminase, EC 2.6.1.9
   2-Oxoglutarate + L-Phenylalanine <=> L-Glutamate + Phenylpyruvate  (cytosol)
   Genes: WP_020370718.1 or WP_020370973.1

11. Tyrosine transaminase, EC 2.6.1.1, 2.6.1.5, 2.6.1.57
   2-Oxoglutarate + L-Tyrosine <=> 3-(4-Hydroxyphenyl)pyruvate + L-Glutamate  (cytosol)
   Genes: WP_020370718.1 or WP_020370973.1

Genes: WP_081031121.1, WP_020370432.1, WP_020370433.1, WP_020370663.1, WP_020370718.1, WP_020370973.1, WP_020370430.1, WP_020370434.1

Subsystem: Tyrosine, Tryptophan, and Phenylalanine Metabolism